A KEGG organism pathway
Organism: Limibacterium fermenti (Prokaryotes > Bacteria > Bacteroidota > Limibacterium)
Derived from the reference map by orthology, which does not show that the pathway is active here.
Only part of this genome's gene assignments is listed here.

## Reaction sequence 1 (genes listed for only part of it)
Step 1: D-Galactose => alpha-D-Galactose. Reaction R10619.
Step 2: alpha-D-Galactose => alpha-D-Galactose 1-phosphate. ATP + alpha-D-Galactose <=> ADP + alpha-D-Galactose 1-phosphate (R01092, EC 2.7.1.6). Catalysed by galactokinase: galK (ABNK31_11050).
Step 3: alpha-D-Galactose 1-phosphate + UDP-glucose <=> UDP-alpha-D-galactose + D-Glucose 1-phosphate. Reaction R00955.
Step 4: UDP-alpha-D-galactose <=> UDP-glucose. UDP-glucose <=> UDP-alpha-D-galactose (R00291, EC 5.1.3.2). Catalysed by UDP-glucose 4-epimerase: galE (ABNK31_05275).

## Further reactions
D-Tagatose 6-phosphate <=> D-Tagatose 1,6-bisphosphate. D-Tagatose 6-phosphate + ATP <=> D-Tagatose 1,6-bisphosphate + ADP (R03236, EC 2.7.1.11). Catalysed by 6-phosphofructokinase 1: pfkA (ABNK31_10680).
D-Tagatose 6-phosphate <=> D-Tagatose 1,6-bisphosphate. CTP + D-Tagatose 6-phosphate <=> CDP + D-Tagatose 1,6-bisphosphate (R03237, EC 2.7.1.11). Catalysed by 6-phosphofructokinase 1: pfkA.
D-Tagatose 6-phosphate <=> D-Tagatose 1,6-bisphosphate. UTP + D-Tagatose 6-phosphate <=> UDP + D-Tagatose 1,6-bisphosphate (R03238, EC 2.7.1.11). Catalysed by 6-phosphofructokinase 1: pfkA.
D-Tagatose 6-phosphate <=> D-Tagatose 1,6-bisphosphate. ITP + D-Tagatose 6-phosphate <=> IDP + D-Tagatose 1,6-bisphosphate (R03239, EC 2.7.1.11). Catalysed by 6-phosphofructokinase 1: pfkA.
Galactan => D-Galactose. Galactan + H2O <=> D-Galactose + Galactan (R01105, EC 3.2.1.23). Catalysed by beta-galactosidase: ABNK31_08655.

The pathway described above: Galactose metabolism - Limibacterium fermenti
KEGG pathway lfg00052
Class: Metabolism > Carbohydrate metabolism
